Organism: Marinoscillum furvescens DSM 4134. Proteins placed by automatic annotation (unreviewed entries).

Sub-pathway: 2-hydroxy-3-oxobutyl phosphate from D-ribulose 5-phosphate
Step 1 of 1: 3,4-dihydroxy-2-butanone-4-phosphate synthase (EC 4.1.99.12). Genes: C7460_12755 (A0A3D9L044)
  D-ribulose 5-phosphate = (2S)-2-hydroxy-3-oxobutyl phosphate + formate + H(+) [RHEA:18457]
Step 1 of 1: 3,4-dihydroxy-2-butanone-4-phosphate synthase (EC 4.1.99.12); GTP cyclohydrolase II (EC 3.5.4.25). Genes: ribBA (C7460_11576, A0A3D9L273)
  D-ribulose 5-phosphate = (2S)-2-hydroxy-3-oxobutyl phosphate + formate + H(+) [RHEA:18457]
  GTP + 4 H2O = 2,5-diamino-6-hydroxy-4-(5-phosphoribosylamino)-pyrimidine + formate + 2 phosphate + 3 H(+) [RHEA:23704]

Sub-pathway: 5-amino-6-(D-ribitylamino)uracil from GTP
Step 2 of 4: diaminohydroxyphosphoribosylaminopyrimidine deaminase (EC 3.5.4.26); 5-amino-6-(5-phosphoribosylamino)uracil reductase (EC 1.1.1.193). Genes: C7460_103124 (A0A3D9L5Z8)
  2,5-diamino-6-hydroxy-4-(5-phosphoribosylamino)-pyrimidine + H2O + H(+) = 5-amino-6-(5-phospho-D-ribosylamino)uracil + NH4(+) [RHEA:21868]
  5-amino-6-(5-phospho-D-ribitylamino)uracil + NADP(+) = 5-amino-6-(5-phospho-D-ribosylamino)uracil + NADPH + H(+) [RHEA:17845]

Sub-pathway: riboflavin from 2-hydroxy-3-oxobutyl phosphate and 5-amino-6-(D-ribitylamino)uracil
Step 1 of 2: 6,7-dimethyl-8-ribityllumazine synthase (EC 2.5.1.78). Genes: ribH (C7460_10959, A0A3D9L4J8)
  (2S)-2-hydroxy-3-oxobutyl phosphate + 5-amino-6-(D-ribitylamino)uracil = 6,7-dimethyl-8-(1-D-ribityl)lumazine + phosphate + 2 H2O + H(+) [RHEA:26152]

Pathway: riboflavin biosynthesis (cofactor biosynthesis) in Marinoscillum furvescens DSM 4134.
